A KEGG organism pathway
Organism: Bacillus methanolicus (Prokaryotes > Bacteria > Bacilli > Bacillus)
Projected from a reference pathway through KEGG orthologs, so not all of it need apply to this organism.

Reaction sequence 1 (genes listed for only part of it):
Step 1: D-Glucose 1-phosphate => UDP-glucose. UTP + D-Glucose 1-phosphate <=> Diphosphate + UDP-glucose (R00289, EC 2.7.7.9). Catalysed by UTP--glucose-1-phosphate uridylyltransferase: gtaB1 (BMMGA3_15080), gtaB3 (BMMGA3_16375), ytdA (BMMGA3_04870).
Step 2: UDP-glucose => Amylose. Reaction R00292. No gene is listed for this step.
Step 3: From the substrate of step 1: D-Glucose 1-phosphate => ADP-glucose. ATP + D-Glucose 1-phosphate <=> Diphosphate + ADP-glucose (R00948, EC 2.7.7.27). Catalysed by glucose-1-phosphate adenylyltransferase: glgD (BMMGA3_13725), glgC (BMMGA3_13730).
Step 4: ADP-glucose => Amylose. ADP-glucose + Amylose <=> ADP + Amylose (R02421, EC 2.4.1.21). Catalysed by starch synthase: glgA (BMMGA3_13720).
Step 5: Amylose <=> Starch (R02110, EC 2.4.1.18). Catalysed by 1,4-alpha-glucan branching enzyme: glgB (BMMGA3_13735); 1,4-alpha-glucan branching enzyme: BMMGA3_11710.

Reaction sequence 2:
Step 1: Starch => D-Glucose 1-phosphate. Starch + Orthophosphate <=> Amylose + D-Glucose 1-phosphate (R02111, EC 2.4.1.1). Catalysed by glycogen phosphorylase: glgP (BMMGA3_13715); pullulanase: amyX (BMMGA3_13410).
Step 2: D-Glucose 1-phosphate <=> D-Glucose 6-phosphate (R08639, EC 5.4.2.2). Catalysed by phosphoglucomutase: pgcA (BMMGA3_03785).

Further reactions:
D-Glucose => D-Glucose 6-phosphate. ATP + D-Glucose <=> ADP + D-Glucose 6-phosphate (R00299, EC 2.7.1.2). Catalysed by glucokinase: glcK (BMMGA3_11670).
beta-D-Glucose 1-phosphate <=> D-Glucose 6-phosphate (R11310, EC 5.4.2.6). Catalysed by beta-phosphoglucomutase: yvdM (BMMGA3_02885).
D-Glucose 6-phosphate <=> D-Fructose 6-phosphate (R00771, EC 5.3.1.9). Catalysed by glucose-6-phosphate isomerase: pgi (BMMGA3_14045).
Starch <=> Dextrin + Maltose (R02112, EC 3.2.1.133). Catalysed by cyclomaltodextrinase / maltogenic alpha-amylase / neopullulanase: BMMGA3_04340.
Maltose => D-Glucose. Maltose + H2O <=> 2 D-Glucose (R00028, EC 3.2.1.20). Catalysed by alpha-glucosidase: BMMGA3_04350.
Cyclomaltodextrin => Maltodextrin. Cyclomaltodextrin + H2O <=> Maltodextrin (R03122, EC 3.2.1.54). Catalysed by cyclomaltodextrinase / maltogenic alpha-amylase / neopullulanase: BMMGA3_04340.
Maltodextrin => Maltose. Maltodextrin + H2O <=> Maltose (R11262, EC 3.2.1.133). Catalysed by cyclomaltodextrinase / maltogenic alpha-amylase / neopullulanase: BMMGA3_04340.
Sucrose => D-Glucose + D-Fructose. Sucrose + H2O <=> D-Fructose + D-Glucose (R00801, EC 3.2.1.20). Catalysed by alpha-glucosidase: BMMGA3_04350.
D-Fructose => D-Fructose 6-phosphate. ATP + D-Fructose <=> ADP + D-Fructose 6-phosphate (R00760, EC 2.7.1.4). Catalysed by fructokinase: gmuE (BMMGA3_03840).

The pathway described above: Starch and sucrose metabolism - Bacillus methanolicus
KEGG pathway bmet00500
Class: Metabolism > Carbohydrate metabolism

Modules complete in this genome:
Glycogen biosynthesis, glucose-1P => glycogen/starch (M00854)
